Tetrahydrofolate biosynthesis in Tenacibaculum todarodis

Class: Cofactor biosynthesis. Proteins placed by automatic annotation (unreviewed entries).

Sub-pathway: 2-amino-4-hydroxy-6-hydroxymethyl-7,8-dihydropteridine diphosphate from 7,8-dihydroneopterin triphosphate
Step 3 of 4: dihydroneopterin aldolase (EC 4.1.2.25). Genes: LPB136_11230 (A0A1L3JLC2)
  7,8-dihydroneopterin = 6-hydroxymethyl-7,8-dihydropterin + glycolaldehyde [RHEA:10540]

Sub-pathway: 7,8-dihydrofolate from 2-amino-4-hydroxy-6-hydroxymethyl-7,8-dihydropteridine diphosphate and 4-aminobenzoate
Step 1 of 2: dihydropteroate synthase (EC 2.5.1.15). Genes: LPB136_07255 (A0A1L3JJ73)
  (7,8-dihydropterin-6-yl)methyl diphosphate + 4-aminobenzoate = 7,8-dihydropteroate + diphosphate [RHEA:19949]

Sub-pathway: 5,6,7,8-tetrahydrofolate from 7,8-dihydrofolate
Step 1 of 1: dihydrofolate reductase (EC 1.5.1.3). Genes: LPB136_13190 (A0A1L3JMF7)
  (6S)-5,6,7,8-tetrahydrofolate + NADP(+) = 7,8-dihydrofolate + NADPH + H(+) [RHEA:15009]

Not placed at a step:
Other members. Genes: LPB136_08750 (A0A1L3JK00)
